IMP biosynthesis via salvage pathway in Limosilactobacillus reuteri subsp. reuteri

Class: Purine metabolism. Proteins placed by automatic annotation (unreviewed entries).

Sub-pathway: IMP from hypoxanthine
Step 1 of 1: hypoxanthine phosphoribosyltransferase (EC 2.4.2.8). Genes: Lreu_0267 (A5VI63), Lreu_1925 (A5VMT3)
  GMP + diphosphate = guanine + 5-phospho-alpha-D-ribose 1-diphosphate [RHEA:25424]
  IMP + diphosphate = hypoxanthine + 5-phospho-alpha-D-ribose 1-diphosphate [RHEA:17973]
